Protein glycosylation in Streptomyces griseofuscus

Class: Protein modification. Proteins placed by automatic annotation (unreviewed entries).

Other members. Genes: CQW44_34385 (A0A426RXU4)
